Acetyl-CoA biosynthesis in Enterococcus rivorum

Class: Metabolic intermediate biosynthesis. Proteins placed by automatic annotation (unreviewed entries).

Sub-pathway: acetyl-CoA from acetate
Step 1 of 2: acetate kinase (EC 2.7.2.1). Genes: ackA (BCR26_11010, A0A1E5KZB1)
  acetate + ATP = acetyl phosphate + ADP [RHEA:11352]
